Pathway: Fructose and mannose metabolism - Nitrosopumilus maritimus
KEGG pathway nmr00051
Organism: Nitrosopumilus maritimus (Prokaryotes > Archaea > Nitrososphaerota > Nitrosopumilus)
The steps and any description are KEGG's general ones. This genome's genes are matched to them by orthology.
Class: Metabolism > Carbohydrate metabolism

## GDP-Man biosynthesis, Fru-6P => GDP-Man (module M01000, complete in this genome)
(1) D-Fructose 6-phosphate <=> D-Mannose 6-phosphate. D-Mannose 6-phosphate <=> D-Fructose 6-phosphate (R00772, EC 5.3.1.8). Catalysed by glucose/mannose-6-phosphate isomerase: Nmar_0167.
(2) D-Mannose 6-phosphate <=> D-Mannose 1-phosphate (R01818, EC 5.4.2.8). Catalysed by phosphomannomutase / phosphoglucomutase: Nmar_0224.
(3) D-Mannose 1-phosphate => GDP-mannose. GTP + D-Mannose 1-phosphate <=> Diphosphate + GDP-mannose (R00885, EC 2.7.7.13). Catalysed by mannose-1-phosphate guanylyltransferase: Nmar_0424, Nmar_0541.

## Further reactions
- GDP-mannose => GDP-4-dehydro-6-deoxy-D-mannose. GDP-mannose <=> GDP-4-dehydro-6-deoxy-D-mannose + H2O (R00888, EC 4.2.1.47). Catalysed by GDPmannose 4,6-dehydratase: Nmar_0150.
- D-Fructose => D-Fructose 6-phosphate. ATP + D-Fructose <=> ADP + D-Fructose 6-phosphate (R00760, EC 2.7.1.4). Catalysed by fructokinase: Nmar_1576.
- D-Fructose 1,6-bisphosphate => D-Fructose 6-phosphate. D-Fructose 1,6-bisphosphate + H2O <=> D-Fructose 6-phosphate + Orthophosphate (R00762, EC 3.1.3.11). Catalysed by fructose 1,6-bisphosphate aldolase/phosphatase: Nmar_1035.
- D-Fructose 1,6-bisphosphate <=> D-Glyceraldehyde 3-phosphate. D-Fructose 1,6-bisphosphate <=> Glycerone phosphate + D-Glyceraldehyde 3-phosphate (R01068, EC 4.1.2.13). Catalysed by fructose 1,6-bisphosphate aldolase/phosphatase: Nmar_1035; fructose-bisphosphate aldolase / 2-amino-3,7-dideoxy-D-threo-hept-6-ulosonate synthase: Nmar_0553.
- D-Glyceraldehyde 3-phosphate <=> Glycerone phosphate (R01015, EC 5.3.1.1). Catalysed by triosephosphate isomerase (TIM): Nmar_0950.
- D-Fructose 1-phosphate <=> Glycerone phosphate + D-Glyceraldehyde (R02568, EC 4.1.2.13). Catalysed by fructose 1,6-bisphosphate aldolase/phosphatase: Nmar_1035; fructose-bisphosphate aldolase / 2-amino-3,7-dideoxy-D-threo-hept-6-ulosonate synthase: Nmar_0553.
- D-Sorbitol <=> D-Fructose. D-Sorbitol + NAD+ <=> D-Fructose + NADH + H+ (R00875, EC 1.1.1.14). Catalysed by L-iditol 2-dehydrogenase: Nmar_1079.

## Modules complete in this genome
- GDP-Man biosynthesis, Fru-6P => GDP-Man (M01000)
